L-tryptophan biosynthesis in Bifidobacterium felsineum

Class: Amino-acid biosynthesis. Proteins placed by automatic annotation (unreviewed entries).

Sub-pathway: L-tryptophan from chorismate
Step 1 of 5: anthranilate synthase (EC 4.1.3.27). Genes: trpE (CSQ86_04615, A0A2M9HK48)
  chorismate + L-glutamine = anthranilate + pyruvate + L-glutamate + H(+) [RHEA:21732]
Step 2 of 5: anthranilate phosphoribosyltransferase (EC 2.4.2.18). Genes: trpD (CSQ86_04190, A0A2M9HJY6)
  N-(5-phospho-beta-D-ribosyl)anthranilate + diphosphate = 5-phospho-alpha-D-ribose 1-diphosphate + anthranilate [RHEA:11768]
Step 5 of 5: tryptophan synthase (EC 4.2.1.20). Genes: trpA (CSQ86_04650, A0A2M9HK45)
  (1S,2R)-1-C-(indol-3-yl)glycerol 3-phosphate + L-serine = D-glyceraldehyde 3-phosphate + L-tryptophan + H2O [RHEA:10532]
Step 5 of 5: tryptophan synthase (EC 4.2.1.20); indole-3-glycerol-phosphate synthase (EC 4.1.1.48). Genes: trpB (CSQ86_04645, A0A2M9HK54)
  (1S,2R)-1-C-(indol-3-yl)glycerol 3-phosphate + L-serine = D-glyceraldehyde 3-phosphate + L-tryptophan + H2O [RHEA:10532]
  1-(2-carboxyphenylamino)-1-deoxy-D-ribulose 5-phosphate + H(+) = (1S,2R)-1-C-(indol-3-yl)glycerol 3-phosphate + CO2 + H2O [RHEA:23476]
